DTTP biosynthesis in Thermochaetoides thermophila DSM 1495

Class: Pyrimidine metabolism. Proteins placed by automatic annotation (unreviewed entries).

Member: thymidylate synthase (EC 2.1.1.45). Genes: CTHT_0019530 (G0S337)
  dUMP + (6R)-5,10-methylene-5,6,7,8-tetrahydrofolate = 7,8-dihydrofolate + dTMP [RHEA:12104]
